UDP-alpha-D-glucuronate biosynthesis in Flavobacterium pectinovorum

Class: Nucleotide-sugar biosynthesis. Proteins placed by automatic annotation (unreviewed entries).

Sub-pathway: UDP-alpha-D-glucuronate from UDP-alpha-D-glucose
Step 1 of 1: UDP-glucose 6-dehydrogenase (EC 1.1.1.22). Genes: EAH81_12285 (A0A502ESN2)
  UDP-alpha-D-glucose + 2 NAD(+) + H2O = UDP-alpha-D-glucuronate + 2 NADH + 3 H(+) [RHEA:23596]
